A KEGG organism pathway
Organism: Haliotis rufescens (red abalone) (Eukaryotes > Animals > other Protostomes > Mollusks)
Projected from a reference pathway through KEGG orthologs, so not all of it need apply to this organism.

## Interactions and regulation (reference wiring, genes placed by orthology)
124132774 [HGS] binds 124115686 [TSG101].
124123248 [PPIA]/124137254 [PPIA] binds 124110384 [TRPO3].
124110384 [TRPO3] binds 124120731 [CPSF6_7].
124120731 [CPSF6_7] binds 124110384 [TRPO3].
124110384 [TRPO3] binds 124123248 [PPIA]/124137254 [PPIA].
124131003 [RAN]/124140245 [RAN] binds 124146645 [XPO1].
124139821 [AFF4] binds 124112335 [CDK9]/124145613 [CDK9], 124134657 [CCNT], 124113386 [ELL] and 124112579 [MLLT1_3].
124112335 [CDK9]/124145613 [CDK9] phosphorylates 124121921 [WHSC2]/124115138 [COBRA1]/124113011 [TH1L] and 124111348 [SUPT4H1]/124138184 [SUPT5H].

## Genes
124143748: furin-1-like isoform X1 [K01349; EC 3.4.21.75]
124112335: cyclin-dependent kinase 9-like [K02211; EC 2.7.11.22, 2.7.11.23]
124145613: cyclin-dependent kinase 9-like [K02211; EC 2.7.11.22, 2.7.11.23]
124123248: peptidyl-prolyl cis-trans isomerase-like [K03767; EC 5.2.1.8]
124137254: peptidyl-prolyl cis-trans isomerase-like [K03767; EC 5.2.1.8]
124139609: CREB-binding protein-like isoform X1 [K04498; EC 2.3.1.48]
124137235: histone acetyltransferase KAT2A-like [K06062; EC 2.3.1.48]
124131003: GTP-binding nuclear protein ran-1-like [K07936]
124140245: GTP-binding nuclear protein Ran [K07936]
124149071: peptidyl-prolyl cis-trans isomerase pin1-like [K09578; EC 5.2.1.8]
124138683: SWI\/SNF-related matrix-associated actin-dependent regulator of chromatin subfamily B member 1-like isoform X1 [K11648]
124120606: ranBP2-like and GRIP domain-containing protein 4 isoform X1 [K12172; EC 2.3.2.-]
124120609: RANBP2-like and GRIP domain-containing protein 8 isoform X5 [K12172; EC 2.3.2.-]
124120610: E3 SUMO-protein ligase RanBP2-like isoform X2 [K12172; EC 2.3.2.-]
124132774: hepatocyte growth factor-regulated tyrosine kinase substrate-like isoform X1 [K12182]
124115686: tumor susceptibility gene 101 protein-like [K12183]
124142530: charged multivesicular body protein 4c-like [K12194]
124142532: charged multivesicular body protein 4b-like [K12194]
124132554: charged multivesicular body protein 6-B-like [K12195]
124111155: vacuolar protein sorting-associated protein 4-like isoform X1 [K12196]
124112497: vacuolar protein sorting-associated protein 4-like isoform X2 [K12196]
124137552: vacuolar protein sorting-associated protein 4A-like [K12196]
124135798: programmed cell death 6-interacting protein-like isoform X1 [K12200]
124146645: exportin-1-like isoform X1 [K14290]
124149402: nuclear pore complex protein Nup153-like isoform X1 [K14296]
124120731: cleavage and polyadenylation specificity factor subunit 6-like isoform X1 [K14398]
124111348: transcription elongation factor SPT4-like [K15171]
124138184: transcription elongation factor SPT5-like [K15172]
124121921: negative elongation factor A [K15179]
124115138: negative elongation factor B [K15180]
124113011: negative elongation factor C/D [K15181]
124113386: RNA polymerase II elongation factor ELL [K15183]
124139821: AF4/FMR2 family member 4 [K15185]
124112579: protein AF-9-like [K15187]
124134657: cyclin T [K15188]
124110384: transportin-3 [K15436]
124146551: protein bicaudal D-like isoform X1 [K18739]
124147066: serine incorporator 5-like isoform X1 [K25655]

The pathway described above: Viral life cycle - HIV-1 - Haliotis rufescens (red abalone)
KEGG pathway hrf03250
Class: Genetic Information Processing > Information processing in viruses
